3-deoxy-D-manno-octulosonate biosynthesis in Acidocella aromatica

Class: Carbohydrate biosynthesis. Proteins placed by automatic annotation (unreviewed entries).

Sub-pathway: 3-deoxy-D-manno-octulosonate from D-ribulose 5-phosphate
Step 2 of 3: 3-deoxy-8-phosphooctulonate synthase (EC 2.5.1.55). Genes: kdsA (HNP71_000837, A0A840VK24)
  D-arabinose 5-phosphate + phosphoenolpyruvate + H2O = 3-deoxy-alpha-D-manno-2-octulosonate-8-phosphate + phosphate [RHEA:14053]
